MapMan bin: Chromatin organisation > post-translational histone modification > histone arginine methylation > TDRD3-TOP3B methyl-arginine reader complex
Species: Glycine max
Database: MapMan bin assignment (PLAZA 5.0)
Identifier: 12.3.4.3
Parent bin: Chromatin organisation > post-translational histone modification > histone arginine methylation
Child terms with annotated genes: Chromatin organisation > post-translational histone modification > histone arginine methylation > TDRD3-TOP3B methyl-arginine reader complex > reader component TDRD3 (1); Chromatin organisation > post-translational histone modification > histone arginine methylation > TDRD3-TOP3B methyl-arginine reader complex > topoisomerase component TOP3b (1)

Chromatin organisation > post-translational histone modification > histone arginine methylation > TDRD3-TOP3B methyl-arginine reader complex > reader component TDRD3 (1):
LOC100782461

Chromatin organisation > post-translational histone modification > histone arginine methylation > TDRD3-TOP3B methyl-arginine reader complex > topoisomerase component TOP3b (1):
- LOC100791807 (DNA topoisomerase 3-beta)
